(R)-pantothenate biosynthesis in Oceanibaculum pacificum

Class: Cofactor biosynthesis. Proteins placed by automatic annotation (unreviewed entries).

Sub-pathway: (R)-pantoate from 3-methyl-2-oxobutanoate
Step 1 of 2: 3-methyl-2-oxobutanoate hydroxymethyltransferase (EC 2.1.2.11). Genes: panB (AUP43_09970, A0A154W271)
  (6R)-5,10-methylene-5,6,7,8-tetrahydrofolate + 3-methyl-2-oxobutanoate + H2O = 2-dehydropantoate + (6S)-5,6,7,8-tetrahydrofolate [RHEA:11824]
Step 2 of 2: 2-dehydropantoate 2-reductase (EC 1.1.1.169). Genes: AUP43_02000 (A0A154W4C0), AUP43_06700 (A0A154W869), AUP43_16175 (A0A154WG82)
  (R)-pantoate + NADP(+) = 2-dehydropantoate + NADPH + H(+) [RHEA:16233]

Sub-pathway: (R)-pantothenate from (R)-pantoate and beta-alanine
Step 1 of 1: pantoate--beta-alanine ligase (AMP-forming) (EC 6.3.2.1). Genes: panC (AUP43_09975, A0A154W2B5)
  (R)-pantoate + beta-alanine + ATP = (R)-pantothenate + AMP + diphosphate + H(+) [RHEA:10912]
